Lipid metabolism > sphingolipid biosynthesis > serine C-palmitoyltransferase complex > catalytic subunit LCB2
Cenchrus purpureus, MapMan bin assignment (PLAZA 5.0)

Identifier: 5.4.1.2
Parent bin: Lipid metabolism > sphingolipid biosynthesis > serine C-palmitoyltransferase complex

Genes assigned to this bin (6):
GWHGAORA046066 GWHGAORA043485 GWHGAORA030339 GWHGAORA046067 GWHGAORA001813 GWHGAORA030338
